One subsystem of EMBL GEMs Pseudomonas formosensis JCM 18415, a genome-scale metabolic model of Pseudomonas formosensis JCM 18415: 11 reactions and 8 genes.
The model file names no subsystems; reactions are grouped by the subsystem or pathway that their identifiers have in BiGG, VMH, KEGG or MetaCyc, so a group may be only a fragment of its pathway.

reaction | equation | compartment | EC | gene rule | PMID
Murein D,D-carboxypeptidase (murein5p3p) (periplasm) | H2O + Two linked disacharide pentapeptide and tripeptide murein units (uncrosslinked, middle of chain) → D-Alanine + Two linked disacharide tetrapeptide and tripeptide murein units (uncrosslinked, middle of chain) | periplasm | 3.4.16.4 | WP_090537106.1 or WP_090538428.1 | -
Murein polymerizing transglycosylase | 2 Undecaprenyl-diphospho-N-acetylmuramoyl-(N-acetylglucosamine)-L-ala-D-glu-meso-2,6-diaminopimeloyl-D-ala-D-ala [cytosol] → 2 H+ [cytosol] + 2 Undecaprenyl diphosphate [cytosol] + Two linked disacharide pentapeptide murein units (uncrosslinked, middle of chain) [periplasm] | several | - | WP_090538752.1 or WP_090539800.1 or (WP_090538752.1 and WP_090540489.1) or (WP_090539800.1 and WP_090540489.1) | -
Murein crosslinking transpeptidase 1A:(A2pm->D-ala) (periplasm) | Two linked disacharide pentapeptide murein units (uncrosslinked, middle of chain) → D-Alanine + Two disacharide linked murein units, pentapeptide crosslinked tetrapeptide (A2pm->D-ala) (middle of chain) | periplasm | - | WP_090538310.1 or WP_090538752.1 or WP_090539800.1 or WP_090540544.1 | -
Murein D,D-carboxypeptidase (murein5px4p) (periplasm) | H2O + Two disacharide linked murein units, pentapeptide crosslinked tetrapeptide (A2pm->D-ala) (middle of chain) → D-Alanine + Two disacharide linked murein units, tetrapeptide corsslinked tetrapeptide (A2pm->D-ala) (middle of chain) | periplasm | 3.4.16.4 | WP_090537106.1 or WP_090538428.1 | -
Murein crosslinking transpeptidase 1B:(A2pm->A2pm) (periplasm) | Two linked disacharide pentapeptide murein units (uncrosslinked, middle of chain) → D-Alanyl-D-alanine + Two disacharide linked murein units, pentapeptide corsslinked tripeptide (A2pm->A2pm) (middle of chain) | periplasm | - | WP_090538752.1 or WP_090539800.1 | -
Murein L,D-carboxypeptidase (murein5px3p) (periplasm) | H2O + Two disacharide linked murein units, pentapeptide corsslinked tripeptide (A2pm->A2pm) (middle of chain) → D-Alanyl-D-alanine + Two disacharide linked murein units, tripeptide crosslinked tripeptide (A2pm->A2pm) (middle of chain) | periplasm | 3.4.17.13 | - | -
Murein D,D-carboxypeptidase (murein5p5p) (periplasm) | H2O + Two linked disacharide pentapeptide murein units (uncrosslinked, middle of chain) → D-Alanine + Two linked disacharide pentapeptide and tetrapeptide murein units (uncrosslinked, middle of chain) | periplasm | 3.4.16.4 | WP_090537106.1 or WP_090538428.1 | -
Murein D,D-carboxypeptidase (murein5p4p) (periplasm) | H2O + Two linked disacharide pentapeptide and tetrapeptide murein units (uncrosslinked, middle of chain) → D-Alanine + Two linked disacharide tetrapeptide murein units (uncrosslinked, middle of chain) | periplasm | 3.4.16.4 | WP_090537106.1 or WP_090538428.1 | -
Murein polymerizing transglycosylase 2 (three linked units) | Undecaprenyl-diphospho-N-acetylmuramoyl-(N-acetylglucosamine)-L-ala-D-glu-meso-2,6-diaminopimeloyl-D-ala-D-ala [cytosol] + Two linked disacharide pentapeptide murein units (uncrosslinked, middle of chain) [periplasm] → H+ [cytosol] + Undecaprenyl diphosphate [cytosol] + Three linked disacharide pentapeptide murein units (uncrosslinked, middle of chain) [periplasm] | several | - | WP_090538752.1 or WP_090539800.1 or WP_090540307.1 or (WP_090538752.1 and WP_090540489.1) or (WP_090539800.1 and WP_090540489.1) | -
Murein crosslinking transpeptidase 1A:(A2pm->D-ala) (periplasm) | Three linked disacharide pentapeptide murein units (uncrosslinked, middle of chain) → 2 D-Alanine + Three disacharide linked murein units (pentapeptide crosslinked tetrapeptide (A2pm->D-ala) tetrapeptide corsslinked tetrapeptide (A2pm->D-ala)) (middle of chain) | periplasm | - | WP_090538310.1 or WP_090538752.1 or WP_090539800.1 or WP_090540544.1 | -
Murein D,D-carboxypeptidase (murein5px4px4p) (periplasm) | H2O + Three disacharide linked murein units (pentapeptide crosslinked tetrapeptide (A2pm->D-ala) tetrapeptide corsslinked tetrapeptide (A2pm->D-ala)) (middle of chain) → D-Alanine + Three disacharide linked murein units (tetrapeptide crosslinked tetrapeptide (A2pm->D-ala) & tetrapeptide corsslinked tetrapeptide (A2pm->D-ala)) (middle of chain) | periplasm | 3.4.16.4 | WP_090537106.1 or WP_090538428.1 | -

Genes: WP_090538310.1, WP_090538752.1, WP_090539800.1, WP_090540544.1, WP_090537106.1, WP_090538428.1, WP_090540489.1, WP_090540307.1

Subsystem: Murein Biosynthesis